# Citrate cycle (TCA cycle) - Nymphalis io (European peacock)
KEGG pathway niq00020
Organism: Nymphalis io (European peacock) (Eukaryotes > Animals > Insects > Lepidoptera)
The steps and any description are KEGG's general ones. This genome's genes are matched to them by orthology.
Only part of this genome's gene assignments is listed here.
Class: Metabolism > Carbohydrate metabolism

Citrate cycle, second carbon oxidation, 2-oxoglutarate => oxaloacetate (module M00011, complete in this genome):
(1) 2-Oxoglutarate + Enzyme N6-(lipoyl)lysine => [Dihydrolipoyllysine-residue succinyltransferase] S-succinyldihydrolipoyllysine. 2-Oxoglutarate + Thiamin diphosphate <=> 3-Carboxy-1-hydroxypropyl-ThPP + CO2 (R00621, EC 1.2.4.2). Catalysed by 2-oxoglutarate dehydrogenase E1 component: Nc73EF (126768781). Then: 3-Carboxy-1-hydroxypropyl-ThPP + Enzyme N6-(lipoyl)lysine <=> [Dihydrolipoyllysine-residue succinyltransferase] S-succinyldihydrolipoyllysine + Thiamin diphosphate (R03316, EC 1.2.4.2). Catalysed by 2-oxoglutarate dehydrogenase E1 component: Nc73EF. Alternatively: 2-Oxoglutarate + Enzyme N6-(lipoyl)lysine <=> [Dihydrolipoyllysine-residue succinyltransferase] S-succinyldihydrolipoyllysine + CO2 (R01700, EC 1.2.4.2). Catalysed by 2-oxoglutarate dehydrogenase E1 component: Nc73EF.
(2) [Dihydrolipoyllysine-residue succinyltransferase] S-succinyldihydrolipoyllysine <=> Succinyl-CoA + Enzyme N6-(dihydrolipoyl)lysine. Succinyl-CoA + Enzyme N6-(dihydrolipoyl)lysine <=> CoA + [Dihydrolipoyllysine-residue succinyltransferase] S-succinyldihydrolipoyllysine (R02570, EC 2.3.1.61). Catalysed by 2-oxoglutarate dehydrogenase E2 component (dihydrolipoamide succinyltransferase): 126776183, 126779537.
(3) Enzyme N6-(dihydrolipoyl)lysine <=> Enzyme N6-(lipoyl)lysine. Enzyme N6-(dihydrolipoyl)lysine + NAD+ <=> Enzyme N6-(lipoyl)lysine + NADH + H+ (R07618, EC 1.8.1.4). Catalysed by dihydrolipoyl dehydrogenase: DLDH (126768820).
(4) Succinyl-CoA <=> Succinate. GTP + Succinate + CoA <=> GDP + Orthophosphate + Succinyl-CoA (R00432, EC 6.2.1.4). Catalysed by succinyl-CoA synthetase alpha subunit: 126776584; succinyl-CoA synthetase beta subunit: ScsbetaA (126775396), ScsbetaG (126779182). Alternatively: ITP + Succinate + CoA <=> IDP + Orthophosphate + Succinyl-CoA (R00727, EC 6.2.1.4). Catalysed by succinyl-CoA synthetase alpha subunit: 126776584; succinyl-CoA synthetase beta subunit: ScsbetaA, ScsbetaG.
(5) Succinate <=> Fumarate. Quinone + Succinate <=> Hydroquinone + Fumarate (R02164, EC 1.3.5.1). Catalysed by succinate dehydrogenase (ubiquinone) flavoprotein subunit: SdhA (126771923), 126780596; succinate dehydrogenase (ubiquinone) iron-sulfur subunit: 126778256, 126780299; succinate dehydrogenase (ubiquinone) cytochrome b560 subunit: 126772420.
(6) Fumarate <=> (S)-Malate. (S)-Malate <=> Fumarate + H2O (R01082, EC 4.2.1.2). Catalysed by fumarate hydratase, class II: 126769414.
(7) (S)-Malate <=> Oxaloacetate. (S)-Malate + NAD+ <=> Oxaloacetate + NADH + H+ (R00342, EC 1.1.1.37). Catalysed by malate dehydrogenase: Mdh1 (126771333); malate dehydrogenase: 126773822, Mdh2 (126775723).

Citrate cycle, first carbon oxidation, oxaloacetate => 2-oxoglutarate (module M00010, complete in this genome):
(1) Oxaloacetate + Acetyl-CoA <=> Citrate. Citrate + CoA <=> Acetyl-CoA + H2O + Oxaloacetate (R00351, EC 2.3.3.1). Catalysed by citrate synthase: kdn (126780240).
(2) Citrate <=> Isocitrate. Citrate <=> cis-Aconitate + H2O (R01325, EC 4.2.1.3). Catalysed by aconitate hydratase: mAcon1 (126770508), 126779899. Then: Isocitrate <=> cis-Aconitate + H2O (R01900, EC 4.2.1.3). Catalysed by aconitate hydratase: mAcon1, 126779899. Alternatively: Citrate <=> Isocitrate (R01324, EC 4.2.1.3). Catalysed by aconitate hydratase: mAcon1, 126779899.
(3) Isocitrate => 2-Oxoglutarate. Isocitrate + NADP+ <=> Oxalosuccinate + NADPH + H+ (R01899, EC 1.1.1.42). Catalysed by isocitrate dehydrogenase: Idh (126770032), 126778766. Then: Oxalosuccinate <=> 2-Oxoglutarate + CO2 (R00268, EC 1.1.1.42). Catalysed by isocitrate dehydrogenase: Idh, 126778766. Alternatively: Isocitrate + NADP+ <=> 2-Oxoglutarate + CO2 + NADPH + H+ (R00267, EC 1.1.1.42). Catalysed by isocitrate dehydrogenase: Idh, 126778766. Alternatively: Isocitrate + NAD+ <=> 2-Oxoglutarate + CO2 + NADH + H+ (R00709, EC 1.1.1.41). Catalysed by isocitrate dehydrogenase (NAD+): Idh3a (126773263), Idh3b (126778217), 126778737, Idh3g (126778886).

Pyruvate oxidation, pyruvate => acetyl-CoA (module M00307, complete in this genome):
(1) Pyruvate + Thiamin diphosphate => 2-(alpha-Hydroxyethyl)thiamine diphosphate. Pyruvate + Thiamin diphosphate <=> 2-(alpha-Hydroxyethyl)thiamine diphosphate + CO2 (R00014, EC 1.2.4.1). Catalysed by pyruvate dehydrogenase E1 component subunit alpha: L(b002) (126776842); pyruvate dehydrogenase E1 component subunit beta: Pdhb (126773061).
(2) 2-(alpha-Hydroxyethyl)thiamine diphosphate + Enzyme N6-(lipoyl)lysine <=> [Dihydrolipoyllysine-residue acetyltransferase] S-acetyldihydrolipoyllysine + Thiamin diphosphate (R03270, EC 1.2.4.1). Catalysed by pyruvate dehydrogenase E1 component subunit alpha: L(b002); pyruvate dehydrogenase E1 component subunit beta: Pdhb.
(3) [Dihydrolipoyllysine-residue acetyltransferase] S-acetyldihydrolipoyllysine <=> Acetyl-CoA + Enzyme N6-(dihydrolipoyl)lysine. Acetyl-CoA + Enzyme N6-(dihydrolipoyl)lysine <=> CoA + [Dihydrolipoyllysine-residue acetyltransferase] S-acetyldihydrolipoyllysine (R02569, EC 2.3.1.12). Catalysed by pyruvate dehydrogenase E2 component (dihydrolipoyllysine-residue acetyltransferase): muc (126771932).
- Alternative to steps 1-3: Pyruvate => Acetyl-CoA. Pyruvate + CoA + NAD+ <=> Acetyl-CoA + CO2 + NADH + H+ (R00209, EC 1.2.1.104). Catalysed by pyruvate dehydrogenase E1 component subunit alpha: L(b002); pyruvate dehydrogenase E1 component subunit beta: Pdhb; dihydrolipoyl dehydrogenase: DLDH; pyruvate dehydrogenase E2 component (dihydrolipoyllysine-residue acetyltransferase): muc.
(4) Enzyme N6-(dihydrolipoyl)lysine <=> Enzyme N6-(lipoyl)lysine. Reaction R07618 (DLDH), as in step 3 of module M00011.

Further reactions:
- Acetyl-CoA + Oxaloacetate <=> Citrate. ATP + Citrate + CoA <=> ADP + Orthophosphate + Acetyl-CoA + Oxaloacetate (R00352, EC 2.3.3.8). Catalysed by ATP citrate (pro-S)-lyase: ATPCL (126779448).
- Oxaloacetate => Phosphoenolpyruvate. GTP + Oxaloacetate <=> GDP + Phosphoenolpyruvate + CO2 (R00431, EC 4.1.1.32). Catalysed by phosphoenolpyruvate carboxykinase (GTP): 126777357.
- Oxaloacetate => Phosphoenolpyruvate. ITP + Oxaloacetate <=> IDP + Phosphoenolpyruvate + CO2 (R00726, EC 4.1.1.32). Catalysed by phosphoenolpyruvate carboxykinase (GTP): 126777357.
- Pyruvate => Oxaloacetate. ATP + Pyruvate + HCO3- <=> ADP + Orthophosphate + Oxaloacetate (R00344, EC 6.4.1.1). Catalysed by pyruvate carboxylase: PCB (126769436).

Modules complete in this genome:
- Citrate cycle, first carbon oxidation, oxaloacetate => 2-oxoglutarate (M00010)
- Citrate cycle, second carbon oxidation, 2-oxoglutarate => oxaloacetate (M00011)
- Gluconeogenesis, oxaloacetate => fructose-6P (M00003)
- Pyruvate oxidation, pyruvate => acetyl-CoA (M00307)
